Menaquinone biosynthesis in Ichthyenterobacterium magnum

Class: Quinol/quinone metabolism. Proteins placed by automatic annotation (unreviewed entries).

Sub-pathway: menaquinol from 1,4-dihydroxy-2-naphthoate
Step 1 of 2: 1,4-dihydroxy-2-naphthoate polyprenyltransferase (EC 2.5.1.74). Genes: menA (BXY80_1363, A0A420DLV3)
  an all-trans-polyprenyl diphosphate + 1,4-dihydroxy-2-naphthoate + H(+) = a 2-demethylmenaquinol + CO2 + diphosphate [RHEA:26478]
Step 2 of 2: demethylmenaquinone methyltransferase (EC 2.1.1.163). Genes: menG (BXY80_0422, A0A420DVT8)
  a 2-demethylmenaquinol + S-adenosyl-L-methionine = a menaquinol + S-adenosyl-L-homocysteine + H(+) [RHEA:42640]

Not placed at a step:
Member: 2-succinyl-5-enolpyruvyl-6-hydroxy-3-cyclohexene-1-carboxylic-acid synthase (EC 2.2.1.9). Genes: menD (BXY80_1358, A0A420DLR1)
  isochorismate + 2-oxoglutarate + H(+) = 5-enolpyruvoyl-6-hydroxy-2-succinyl-cyclohex-3-ene-1-carboxylate + CO2 [RHEA:25593]
Member: 1,4-dihydroxy-2-naphthoyl-CoA synthase (EC 4.1.3.36). Genes: menB (BXY80_1362, A0A420DLX0)
  2-succinylbenzoyl-CoA + H(+) = 1,4-dihydroxy-2-naphthoyl-CoA + H2O [RHEA:26562]
